Pathway: Protein export - Methylocystis iwaonis
KEGG pathway miwa03060
Organism: Methylocystis iwaonis (Prokaryotes > Bacteria > Alphaproteobacteria > Methylocystis)
The steps and any description are KEGG's general ones. This genome's genes are matched to them by orthology.
Class: Genetic Information Processing > Folding, sorting and degradation

The protein export is the active transport of proteins from the cytoplasm to the exterior of the cell, or to the periplasmic compartment in Gram-negative bacteria. The sec dependent pathway is the general protein export system that transports newly synthesized proteins into or across the cell membrane. The translocation channel is formed from a conserved trimeric membrane protein complex, called the Sec61/SecY complex. The twin-arginine translocation (Tat) pathway is another protein transport system that transports folded proteins in bacteria, archaea, and chloroplasts. Many Tat systems comprise three functionally different membrane proteins, TatA, TatB, and TatC, but TatA and TatE seem to have overlapping functions, with TatA having by far the more important role.

Genes:
- prlA (SS37A_33110): protein translocase subunit SecY [K03076]
- secE (SS37A_06140): protein translocase subunit SecE [K03073]
- SS37A_32400: hypothetical protein [K03075]
- secF (SS37A_27380): protein-export membrane protein SecF [K03074]
- secD (SS37A_27370): protein translocase subunit SecD [K12257]
- SS37A_27360: hypothetical protein [K03210]
- yidC (SS37A_29110): membrane protein insertase YidC [K03217]
- secA (SS37A_34300): protein translocase subunit SecA [K03070; EC 7.4.2.8]
- secB (SS37A_02030): protein-export protein SecB [K03071]
- SS37A_01440: hypothetical protein [K03106; EC 3.6.5.4]
- ftsY (SS37A_14900): signal recognition particle receptor FtsY [K03110]
- SS37A_28200: arsenical pump-driving ATPase [K01551; EC 7.3.2.7, 7.3.-.-]
- tatA (SS37A_16170): Sec-independent protein translocase protein TatA [K03116]
- SS37A_16180: hypothetical protein [K03117]
- tatC (SS37A_16190): Sec-independent protein translocase protein TatC [K03118]
- sipF (SS37A_28910): signal peptidase I [K03100; EC 3.4.21.89]
- lspA (SS37A_35000): lipoprotein signal peptidase [K03101; EC 3.4.23.36]
